Organism: Beta vulgaris subsp. vulgaris
Source: MapMan bin assignment (MapMan store resource 534)

Genes assigned to this bin (1):
- bv5_122550_anjp

MapMan bin: Chromatin organisation > nucleosome remodeling > SWR1 chromatin remodeling complex > SWR1/NuA4-complexes shared module > recruitment factor component SWC4
Identifier: 12.4.4.7.3
Parent bin: Chromatin organisation > nucleosome remodeling > SWR1 chromatin remodeling complex > SWR1/NuA4-complexes shared module
